Lipoprotein biosynthesis (diacylglyceryl transfer) in Domibacillus iocasae

Class: Protein modification. Proteins placed by automatic annotation (unreviewed entries).

Member: phosphatidylglycerol--prolipoprotein diacylglyceryl transferase (EC 2.5.1.145). Genes: lgt (BA724_16215, A0A1E7DSR3)
  L-cysteinyl-[prolipoprotein] + a 1,2-diacyl-sn-glycero-3-phospho-(1'-sn-glycerol) = an S-1,2-diacyl-sn-glyceryl-L-cysteinyl-[prolipoprotein] + sn-glycerol 1-phosphate + H(+) [RHEA:56712]
